Organism: Eucalyptus grandis
Source: MapMan bin assignment (MapMan 3, Phytozome 201)

Genes assigned to this bin (3):
- EUGRSUZ_L03768
- LOC104449999
- LOC104450780

MapMan bin: TCA / org transformation > TCA > pyruvate DH > E2
Identifier: 8.1.1.2
Parent bin: TCA / org transformation > TCA > pyruvate DH
